Mureine biosynthesis in Hwangdonia SCSIO 19198

Genome GCF_032814565.1 (Bacteroidota); 11 of 11 orthologous groups present.

- MurA, UDP-N-acetylglucosamine enolpyruvyl transferase (COG0766; EC 2.5.1.7): RNZ46_RS00410 (WP_316983425.1, 436 aa)
  phosphoenolpyruvate + UDP-N-acetyl-alpha-D-glucosamine = UDP-N-acetyl-3-O-(1-carboxyvinyl)-alpha-D-glucosamine + phosphate
- MurB, UDP-N-acetylmuramate dehydrogenase (COG0812; 1.3.1.98): RNZ46_RS10385 (WP_316982135.1, 337 aa)
  UDP-N-acetyl-alpha-D-muramate + NADP(+) = UDP-N-acetyl-3-O-(1-carboxyvinyl)-alpha-D-glucosamine + NADPH + H(+)
- MurC, UDP-N-acetylmuramate-alanine ligase (COG0773; EC 6.3.2.8): RNZ46_RS03680 (WP_316984032.1, 450 aa), RNZ46_RS09845 (WP_316982033.1, 451 aa)
  UDP-N-acetyl-alpha-D-muramate + L-alanine + ATP = UDP-N-acetyl-alpha-D-muramoyl-L-alanine + ADP + phosphate + H(+)
- MurD, UDP-N-acetylmuramoylalanine-D-glutamate ligase (COG0771; EC 6.3.2.9): RNZ46_RS03695 (WP_316984035.1, 462 aa)
  UDP-N-acetyl-alpha-D-muramoyl-L-alanine + D-glutamate + ATP = UDP-N-acetyl-alpha-D-muramoyl-L-alanyl-D-glutamate + ADP + phosphate + H(+)
- MurE, UDP-N-acetylmuramyl tripeptide synthase (COG0769; EC 6.3.2.13): RNZ46_RS03705 (WP_316984037.1, 487 aa)
  UDP-N-acetyl-alpha-D-muramoyl-L-alanyl-D-glutamate + meso-2,6-diaminopimelate + ATP = UDP-N-acetyl-alpha-D-muramoyl-L-alanyl-gamma-D-glutamyl-meso-2,6-diaminopimelate + ADP + phosphate + H(+)
- MurF, UDP-N-acetylmuramyl pentapeptide synthase (COG0770; EC 6.3.2.10): RNZ46_RS03985 (WP_316984084.1, 425 aa)
  UDP-N-acetyl-alpha-D-muramoyl-L-alanyl-gamma-D-glutamyl-L-lysine + D-alanyl-D-alanine + ATP = UDP-N-acetyl-alpha-D-muramoyl-L-alanyl-gamma-D-glutamyl-L-lysyl-D-alanyl-D-alanine + ADP + phosphate + H(+)
- Rfe, UDP-N-acetylmuramyl pentapeptide phosphotransferase/UDP-N-acetylglucosamine-1-phosphate transferase (COG0472; EC 2.7.8.13): RNZ46_RS03700 (WP_316984036.1, 413 aa)
  UDP-N-acetyl-alpha-D-muramoyl-L-alanyl-gamma-D-glutamyl-L-lysyl-D-alanyl-D-alanine + di-trans,octa-cis-undecaprenyl phosphate = Mur2Ac(oyl-L-Ala-gamma-D-Glu-L-Lys-D-Ala-D-Ala)-di-trans,octa-cis-undecaprenyl diphosphate + UMP
- MurG, UDP-N-acetylglucosamine:LPS N-acetylglucosamine transferase (COG0707; EC 2.4.1.227): RNZ46_RS01600 (WP_316983644.1, 467 aa), RNZ46_RS03685 (WP_316984033.1, 367 aa)
  Mur2Ac(oyl-L-Ala-gamma-D-Glu-L-Lys-D-Ala-D-Ala)-di-trans,octa-cis-undecaprenyl diphosphate + UDP-N-acetyl-alpha-D-glucosamine = beta-D-GlcNAc-(1->4)-Mur2Ac(oyl-L-Ala-gamma-D-Glu-L-Lys-D-Ala-D-Ala)-di-trans,octa-cis-undecaprenyl diphosphate + UDP + H(+)
- MurI, Glutamate racemase (COG0796; EC 5.1.1.3): RNZ46_RS08930 (WP_316981867.1, 259 aa)
  L-glutamate = D-glutamate
- DdlA, D-alanine-D-alanine ligase (COG1181; EC 6.3.2.4): RNZ46_RS11455 (WP_316982332.1, 332 aa)
  2 D-alanine + ATP = D-alanyl-D-alanine + ADP + phosphate + H(+)
- Alr, Alanine racemase (COG0787; EC 5.1.1.1): RNZ46_RS07530 (WP_316984765.1, 368 aa)
  L-alanine = D-alanine
